Organism: Trifolium pratense
Source: MapMan bin assignment (PLAZA 5.0)

Genes assigned to this bin (1):
- TPR.G12104

MapMan bin: Protein biosynthesis > translation elongation > eEF2 mRNA-translocation factor activity > regulatory eEF2 diphthamide-modification > diphthamide biosynthesis protein (DPH2)
Identifier: 17.5.2.2.2
Parent bin: Protein biosynthesis > translation elongation > eEF2 mRNA-translocation factor activity > regulatory eEF2 diphthamide-modification
